# RNA processing > RNA modification > thiolation

Organism: Setaria italica
Source: MapMan bin assignment (PLAZA 5.0)

RNA processing > RNA modification > thiolation > CTU1-URM1 pathway (7):
Seita.7G187700 Seita.4G058000 Seita.3G370400 Seita.1G329400 Seita.1G076100 Seita.3G383600 Seita.2G309300

Identifier: 16.5.5
Parent bin: RNA processing > RNA modification
Child terms with annotated genes: RNA processing > RNA modification > thiolation > CTU1-URM1 pathway (7)
